Exchange/demand reaction in Porphyromonas gingivalis TDC60
Subsystem of AGORA2 Porphyromonas gingivalis TDC60, a genome-scale metabolic model of Porphyromonas gingivalis TDC60, version 2.01. It holds 148 reactions and 107 genes.
Reactions are grouped by the subsystem they have in other AGORA2 strains.

- ATP + H2O -> ADP + H+ + phosphate in the cytoplasm. Demand for ATP, Cytosolic, no gene assigned. MetaNetX MNXR892.
- -> DNA replication in the cytoplasm. DNA replication, encoded by (WP_013815153.1 or PGTDC60_RS08520 or PGTDC60_RS00345 or PGTDC60_RS04490) and unknown genes and PGTDC60_RS00160 and PGTDC60_RS00495 and (PGTDC60_RS02405 or WP_004583915.1) and unknown gene and PGTDC60_RS03810 and PGTDC60_RS08955 and (WP_013816613.1 or PGTDC60_RS09100) and PGTDC60_RS03745 and unknown genes and PGTDC60_RS02900 and PGTDC60_RS00005 and unknown genes and (WP_013816520.1 or PGTDC60_RS08220 or WP_013815808.1 or WP_013816449.1) and PGTDC60_RS01340 and PGTDC60_RS05355 and PGTDC60_RS06550 and PGTDC60_RS04195 and (WP_004583954.1 or PGTDC60_RS02625).
- -> Protein biosynthesis in the cytoplasm. Protein biosynthesis, encoded by PGTDC60_RS06330 and PGTDC60_RS00790 and PGTDC60_RS00785 and PGTDC60_RS06660 and PGTDC60_RS00875 and PGTDC60_RS06565 and PGTDC60_RS00775 and PGTDC60_RS00855 and PGTDC60_RS00885 and PGTDC60_RS06325 and PGTDC60_RS00915 and PGTDC60_RS07815 and unknown gene and PGTDC60_RS00880 and PGTDC60_RS07550 and PGTDC60_RS00840 and PGTDC60_RS00890 and PGTDC60_RS06610 and PGTDC60_RS06015 and PGTDC60_RS06075 and PGTDC60_RS00845 and PGTDC60_RS00870 and PGTDC60_RS04745 and PGTDC60_RS07575 and unknown genes and PGTDC60_RS03975 and PGTDC60_RS00865 and PGTDC60_RS00895 and PGTDC60_RS00600 and unknown gene and PGTDC60_RS06575 and PGTDC60_RS00815 and unknown genes and PGTDC60_RS00860 and PGTDC60_RS00830 and PGTDC60_RS05885 and unknown gene and PGTDC60_RS08410 and PGTDC60_RS00835 and PGTDC60_RS01005 and PGTDC60_RS06570 and PGTDC60_RS00925 and PGTDC60_RS09695 and PGTDC60_RS03980 and PGTDC60_RS00905 and PGTDC60_RS09185 and PGTDC60_RS02375 and PGTDC60_RS00795 and PGTDC60_RS00910 and PGTDC60_RS01395 and PGTDC60_RS02385 and PGTDC60_RS00825 and PGTDC60_RS06320 and PGTDC60_RS00900 and PGTDC60_RS05745 and (PGTDC60_RS01295 or WP_013815304.1) and PGTDC60_RS00165 and PGTDC60_RS01010 and PGTDC60_RS04795 and PGTDC60_RS01920 and PGTDC60_RS00850 and PGTDC60_RS03090 and unknown gene and PGTDC60_RS00930 and PGTDC60_RS05320 and PGTDC60_RS00820 and PGTDC60_RS06665 and PGTDC60_RS01990 and PGTDC60_RS03220 and PGTDC60_RS02530 and PGTDC60_RS07570 and PGTDC60_RS03990 and unknown gene and PGTDC60_RS07565 and PGTDC60_RS06655.
- -> RNA transcription in the cytoplasm. RNA transcription, encoded by (PGTDC60_RS07560 or WP_004585131.1) and (WP_004584735.1 or PGTDC60_RS06050) and unknown gene and PGTDC60_RS02345 and unknown gene and PGTDC60_RS00780 and (WP_013815437.1 or PGTDC60_RS02115) and PGTDC60_RS06670 and unknown gene and (PGTDC60_RS08425 or WP_004585338.1) and PGTDC60_RS01355 and PGTDC60_RS06675 and unknown gene.
Boundary reactions, cytoplasm, leaves the system: 4-Hydroxy-benzyl alcohol; 5-deoxyribose; 5-Methylthio-D-ribose; S-Adenosyl-4-methylthio-2-oxobutanoate; Biotin; 5-Deoxyadenosine; [ThiS protein].
Boundary reactions, cytoplasm, both ways: 4,5-dihydroxy-2,3-pentanedione; Produced biomass; Peptidoglycan polymer (n-1 subunits); Reduced glutathione; Sulfur; Thiocarboxy-[ThiS protein].
Boundary reactions, extracellular, both ways: 1,2-Diacyl-sn-glycerol (dioctadecanoyl, n-C18:0); meso-2,6-Diaminoheptanedioate; 4-Aminobutanoate; 7-Aminoclonazepam; chenodeoxycholate; Acetate; N-acetyl-D-glucosamine; Adenine; Adenosine; Adenosylcobalamin; L-alanine; 7-Amino Nitrozepam; L-arginine; L-asparagine; L-aspartate; Brivudine; Biotin; Butyrate; (E)-5-(2-Bromovinyl)Uracil; calcium(2+); Cob(I)alamin; Cob(II)alamin; Cadmium; Methanethiol; Chloramphenicol; Cholate; cholesterol; Citrate; Chloride; Carbon dioxide; Co2+; chromate; Cu2+; L-cysteine; Cytidine; Clonazepam; 2-deoxyadenosine; deoxycholic acid; Deoxycytidine; Gemcitabine; 2,2-Difluorodeoxyuridine; glycochenodeoxycholate; Deoxyguanosine; Deoxyinosine; Deoxyuridine; Fe2+; Fe3+; Folate; Formate; D-Fructose; Fumarate; D-Galactose; glycolaldehyde; glycocholate; D-glucose; L-glutamine; L-glutamate; Glycine; Guanosine; Oxidized glutathione; proton; Water; Hydrogen sulfide; Hg2+; L-histidine; Hypoxanthine; L-isoleucine; Indole; Inosine; Isobutyrate, 2-Methylpropanoate; Isocaproate; Isovalerate, 3-Methylbutanoate; potassium; L-lactate; Lactulose; L-leucine; L-lysine; methanol; L-methionine; magnesium; Mn2+; Menaquinone 8; Sodium; Nicotinate; Nicotinamide; Nitrosochloramphenicol; Ammonium; Nitrite; Nitrazepam, Benzalin, Neozepam; O2; Ornithine; phenylacetate; Lead; p-Cresol; L-phenylalanine; Protoheme; keto-phenylpyruvate; hydrogenphosphate; Pimelate; (R)-Pantothenate; Propionate; Diphosphate; L-proline; Putrescine; Pyridoxal; Pyridoxal 5-phosphate; Pyruvate; Ubiquinone-8; R406; R788 (Fostamatinib); Riboflavin; L-serine; Siroheme; sulfate; Spermidine; Sorivudine; Succinate; Taurine; taurocholate; taurochenodeoxycholate; Taurodeoxycholic acid; Thiamin; L-threonine; Thymidine; L-tryptophan; L-tyrosine; uracil; Uridine; L-valine; Xanthine; Zinc.